Organism: Mycolicibacterium vanbaalenii PYR-1. Proteins placed by automatic annotation (unreviewed entries).

Member: tRNA-guanosine(34) preQ1 transglycosylase (EC 2.4.2.29). Genes: tgt (Mvan_5580, A1TGP5)
  7-aminomethyl-7-carbaguanine + guanosine(34) in tRNA = 7-aminomethyl-7-carbaguanosine(34) in tRNA + guanine [RHEA:24104]

Pathway: tRNA-queuosine biosynthesis (trna modification) in Mycolicibacterium vanbaalenii PYR-1.
